One carbon pool by folate - Mycolicibacterium diernhoferi
KEGG pathway mdf00670
Organism: Mycolicibacterium diernhoferi (Prokaryotes > Bacteria > Actinomycetota > Mycolicibacterium)
Projected from a reference pathway through KEGG orthologs, so not all of it need apply to this organism.
Class: Metabolism > Metabolism of cofactors and vitamins

[Cysteine biosynthesis, homocysteine + serine => cysteine (module M00338, complete in this genome)]
1) L-Serine + L-Homocysteine => L-Cystathionine. L-Serine + L-Homocysteine <=> L-Cystathionine + H2O (R01290, EC 4.2.1.22). Catalysed by cystathionine beta-synthase: K0O62_22770.
2) L-Cystathionine => L-Cysteine. L-Cystathionine + H2O <=> L-Cysteine + Ammonia + 2-Oxobutanoate (R01001, EC 4.4.1.1). Catalysed by cystathionine gamma-lyase: K0O62_10755.

[Methionine degradation (module M00035, partly present)]
1) L-Methionine => S-Adenosyl-L-methionine. Orthophosphate + Diphosphate + S-Adenosyl-L-methionine <=> ATP + L-Methionine + H2O (R00177, EC 2.5.1.6). Catalysed by S-adenosylmethionine synthetase: metK (K0O62_13285).
2) S-Adenosyl-L-methionine => S-Adenosyl-L-homocysteine. Reaction R04858. No gene is listed for this step.
3) S-Adenosyl-L-homocysteine => L-Homocysteine. S-Adenosyl-L-homocysteine + H2O <=> Adenosine + L-Homocysteine (R00192, EC 3.13.2.1). Catalysed by adenosylhomocysteinase: ahcY (K0O62_08020).
4) L-Serine + L-Homocysteine => L-Cystathionine. Reaction R01290 (K0O62_22770), as in step 1 of module M00338.

[C1-unit interconversion, prokaryotes (module M00140, partly present)]
1) Tetrahydrofolate <=> 5,10-Methylenetetrahydrofolate. 5,10-Methylenetetrahydrofolate + Glycine + H2O <=> Tetrahydrofolate + L-Serine (R00945, EC 2.1.2.1). Catalysed by glycine hydroxymethyltransferase: K0O62_22485.
2) 5,10-Methylenetetrahydrofolate <=> 5,10-Methenyltetrahydrofolate. 5,10-Methylenetetrahydrofolate + NADP+ <=> 5,10-Methenyltetrahydrofolate + NADPH (R01220, EC 1.5.1.5). Catalysed by methylenetetrahydrofolate dehydrogenase (NADP+) / methenyltetrahydrofolate cyclohydrolase: K0O62_07270.
3) 5,10-Methenyltetrahydrofolate <=> 10-Formyltetrahydrofolate. 5,10-Methenyltetrahydrofolate + H2O <=> 10-Formyltetrahydrofolate + H+ (R01655, EC 3.5.4.9). Catalysed by methylenetetrahydrofolate dehydrogenase (NADP+) / methenyltetrahydrofolate cyclohydrolase: K0O62_07270.
4) 10-Formyltetrahydrofolate <=> Tetrahydrofolate. Reaction R00943. No gene is listed for this step.

[Further reactions]
Betaine aldehyde => Betaine. Betaine aldehyde + NAD+ + H2O <=> Betaine + NADH + 2 H+ (R02565, EC 1.2.1.8). Catalysed by betaine-aldehyde dehydrogenase: K0O62_07370, K0O62_12885, K0O62_15725.
Betaine aldehyde => Betaine. Betaine aldehyde + NADP+ + H2O <=> Betaine + NADPH + 2 H+ (R02566, EC 1.2.1.8). Catalysed by betaine-aldehyde dehydrogenase: K0O62_07370, K0O62_12885, K0O62_15725.
5-Methyltetrahydrofolate <=> Tetrahydrofolate. 5-Methyltetrahydrofolate + L-Homocysteine <=> Tetrahydrofolate + L-Methionine (R00946, EC 2.1.1.13). Catalysed by 5-methyltetrahydrofolate--homocysteine methyltransferase: metH (K0O62_14350).
Tetrahydrofolate <=> 5,10-Methylenetetrahydrofolate. [Protein]-S8-aminomethyldihydrolipoyllysine + Tetrahydrofolate <=> Dihydrolipoylprotein + 5,10-Methylenetetrahydrofolate + Ammonia (R04125, EC 2.1.2.10). Catalysed by glycine cleavage system T protein (aminomethyltransferase): K0O62_10915, gcvT (K0O62_17925).
5,10-Methylenetetrahydrofolate <=> Dihydrofolate. dUMP + 5,10-Methylenetetrahydrofolate <=> Dihydrofolate + dTMP (R02101, EC 2.1.1.45). Catalysed by thymidylate synthase: K0O62_12005.
Dihydrofolate <=> Tetrahydrofolate. Tetrahydrofolate + NAD+ <=> Dihydrofolate + NADH + H+ (R00936, EC 1.5.1.3). Catalysed by dihydrofolate reductase: K0O62_12010.
Dihydrofolate <=> Tetrahydrofolate. Tetrahydrofolate + NADP+ <=> Dihydrofolate + NADPH + H+ (R00939, EC 1.5.1.3). Catalysed by dihydrofolate reductase: K0O62_12010.
5,10-Methenyltetrahydrofolate => Folinic acid. Folinic acid <=> 5,10-Methenyltetrahydrofolate + H2O (R02300, EC 2.1.2.10). Catalysed by glycine cleavage system T protein (aminomethyltransferase): K0O62_10915, gcvT.
Folinic acid => 5,10-Methenyltetrahydrofolate. ATP + Folinic acid + H+ <=> ADP + Orthophosphate + 5,10-Methenyltetrahydrofolate (R02301, EC 6.3.3.2). Catalysed by 5-formyltetrahydrofolate cyclo-ligase: K0O62_23480.
5,10-Methenyltetrahydrofolate => Tetrahydrofolate. 5'-Phosphoribosylglycinamide + 5,10-Methenyltetrahydrofolate + H2O <=> 5'-Phosphoribosyl-N-formylglycinamide + Tetrahydrofolate (R04326, EC 2.1.2.2). Catalysed by phosphoribosylglycinamide formyltransferase 1: purN (K0O62_23630).
10-Formyltetrahydrofolate => Tetrahydrofolate. 10-Formyltetrahydrofolate + H2O <=> Formate + Tetrahydrofolate (R00944, EC 3.5.1.10). Catalysed by formyltetrahydrofolate deformylase: purU (K0O62_14610).
10-Formyltetrahydrofolate <=> Tetrahydrofolate. 10-Formyltetrahydrofolate + 5'-Phosphoribosylglycinamide <=> Tetrahydrofolate + 5'-Phosphoribosyl-N-formylglycinamide (R04325, EC 2.1.2.2). Catalysed by phosphoribosylglycinamide formyltransferase 1: purN.
10-Formyltetrahydrofolate <=> Tetrahydrofolate. 10-Formyltetrahydrofolate + 1-(5'-Phosphoribosyl)-5-amino-4-imidazolecarboxamide <=> Tetrahydrofolate + 1-(5'-Phosphoribosyl)-5-formamido-4-imidazolecarboxamide (R04560, EC 2.1.2.3). Catalysed by phosphoribosylaminoimidazolecarboxamide formyltransferase / IMP cyclohydrolase: purH (K0O62_23625).
Folate => Tetrahydrofolate. Tetrahydrofolate + 2 NAD+ <=> Folate + 2 NADH + 2 H+ (R00937, EC 1.5.1.3). Catalysed by dihydrofolate reductase: K0O62_12010.
Folate => Tetrahydrofolate. Tetrahydrofolate + 2 NADP+ <=> Folate + 2 NADPH + 2 H+ (R00940, EC 1.5.1.3). Catalysed by dihydrofolate reductase: K0O62_12010.
Folate <=> Dihydrofolate. Dihydrofolate + NAD+ <=> Folate + NADH + H+ (R02235, EC 1.5.1.3). Catalysed by dihydrofolate reductase: K0O62_12010.
Folate <=> Dihydrofolate. Dihydrofolate + NADP+ <=> Folate + NADPH + H+ (R02236, EC 1.5.1.3). Catalysed by dihydrofolate reductase: K0O62_12010.

[Other genes on the map]
gcvP (K0O62_16220): aminomethyl-transferring glycine dehydrogenase [K00281; EC 1.4.4.2]
lpdA (K0O62_03325): dihydrolipoyl dehydrogenase [K00382; EC 1.8.1.4]
lpdA (K0O62_04120): dihydrolipoyl dehydrogenase [K00382; EC 1.8.1.4]
gcvH (K0O62_16310): glycine cleavage system protein GcvH [K02437]

[Modules complete in this genome]
Cysteine biosynthesis, homocysteine + serine => cysteine (M00338)
Glycine cleavage system (M00621)
